Methane metabolism - Leisingera caerulea
KEGG pathway lcae00680
Organism: Leisingera caerulea (Prokaryotes > Bacteria > Alphaproteobacteria > Leisingera)
Projected from a reference pathway through KEGG orthologs, so not all of it need apply to this organism.
Class: Metabolism > Energy metabolism

Methane is metabolized principally by methanotrophs and methanogens in the global carbon cycle. Methanotrophs consume methane as the only source of carbon, while methanogens produce methane as a metabolic byproduct. Methylotrophs, which are microorganisms that can obtain energy for growth by oxidizing one-carbon compounds, such as methanol and methane, are situated between methanotrophs and methanogens. Methanogens can obtain energy for growth by converting a limited number of substrates to methane under anaerobic conditions. Three types of methanogenic pathways are known: CO2 to methane, methanol to methane, and acetate to methane. Methanogens use 2-mercaptoethanesulfonate (CoM; coenzyme M) as the terminal methyl carrier in methanogenesis and have four enzymes for CoM biosynthesis. Coenzyme B-Coenzyme M heterodisulfide reductase (Hdr), requiring for the final reaction steps of methanogenic pathway, is divided into two types: cytoplasmic HdrABC in most methanogens and membrane-bound HdrED in Methanosarcina species. In methanotrophs and methyltrophs methane is oxidized to form formaldehyde, which is at the diverging point for further oxidation to CO2 for energy source and assimilation for biosynthesis. There are three pathways that convert formaldehyde to C2 or C3 compounds: serine pathway, ribulose monophosphate pathway, and xylulose monophosphate pathway. The first two pathways are found in prokaryotes and the third is found in yeast. As a special case of methylotrophs, various amines can be used as carbon sources in trimethylamine metabolism.

## Formaldehyde assimilation, serine pathway (module M00346, partly present)
Step 1: Glycine => L-Serine. 5,10-Methylenetetrahydrofolate + Glycine + H2O <=> Tetrahydrofolate + L-Serine (R00945, EC 2.1.2.1). Catalysed by glycine hydroxymethyltransferase: K3721_01460, K3721_06585, K3721_16150.
Step 2: L-Serine => Hydroxypyruvate. L-Serine + Glyoxylate <=> Hydroxypyruvate + Glycine (R00588, EC 2.6.1.45). Catalysed by alanine-glyoxylate transaminase / serine-glyoxylate transaminase / serine-pyruvate transaminase: K3721_21110, K3721_05185.
Step 3: Hydroxypyruvate => D-Glycerate. Reaction R01388. No gene is listed for this step.
Step 4: D-Glycerate => 2-Phospho-D-glycerate. D-Glycerate + ATP <=> 2-Phospho-D-glycerate + ADP (R08572, EC 2.7.1.165). Catalysed by glycerate 2-kinase: K3721_16190.
Step 5: 2-Phospho-D-glycerate <=> Phosphoenolpyruvate. 2-Phospho-D-glycerate <=> Phosphoenolpyruvate + H2O (R00658, EC 4.2.1.11). Catalysed by enolase 1/2/3: eno (K3721_10100).
Step 6: Phosphoenolpyruvate => Oxaloacetate. Orthophosphate + Oxaloacetate <=> H2O + Phosphoenolpyruvate + CO2 (R00345, EC 4.1.1.31). Catalysed by phosphoenolpyruvate carboxylase: K3721_16155.
Step 7: Oxaloacetate => (S)-Malate. (S)-Malate + NAD+ <=> Oxaloacetate + NADH + H+ (R00342, EC 1.1.1.37). Catalysed by malate dehydrogenase: mdh (K3721_03420).
Step 8: (S)-Malate => L-Malyl-CoA. ATP + (S)-Malate + CoA <=> ADP + Orthophosphate + L-Malyl-CoA (R01256, EC 6.2.1.9). Catalysed by malate-CoA ligase subunit alpha: sucD (K3721_16165); malate-CoA ligase subunit beta: K3721_16170.
Step 9: L-Malyl-CoA => Glyoxylate. L-Malyl-CoA <=> Acetyl-CoA + Glyoxylate (R00473, EC 4.1.3.24). Catalysed by malyl-CoA/(S)-citramalyl-CoA lyase: K3721_02490, K3721_16185.
Step 10: Glyoxylate => Glycine. Reaction R00588 (K3721_21110, K3721_05185), as in step 2 of module M00346.

## Further reactions
* (2R)-3-Sulfolactate => 3-Sulfopyruvate. (2R)-3-Sulfolactate + NAD+ <=> 3-Sulfopyruvate + NADH + H+ (R07136, EC 1.1.1.37). Catalysed by malate dehydrogenase: mdh.
* Glycerone phosphate <=> D-Fructose 1,6-bisphosphate. D-Fructose 1,6-bisphosphate <=> Glycerone phosphate + D-Glyceraldehyde 3-phosphate (R01068, EC 4.1.2.13). Catalysed by fructose-bisphosphate aldolase, class I: K3721_05215.
* D-Fructose 1,6-bisphosphate => D-Fructose 6-phosphate. D-Fructose 1,6-bisphosphate + H2O <=> D-Fructose 6-phosphate + Orthophosphate (R00762, EC 3.1.3.11). Catalysed by fructose-1,6-bisphosphatase II / sedoheptulose-1,7-bisphosphatase: glpX (K3721_12270).
* D-Fructose 6-phosphate => D-Fructose 1,6-bisphosphate. ATP + D-Fructose 6-phosphate <=> ADP + D-Fructose 1,6-bisphosphate (R00756, EC 2.7.1.11). Catalysed by 6-phosphofructokinase 2: K3721_21950.
* L-Serine => 5,10-Methylenetetrahydromethanopterin. L-Serine + 5,6,7,8-Tetrahydromethanopterin <=> 5,10-Methylenetetrahydromethanopterin + Glycine + H2O (R09099, EC 2.1.2.1). Catalysed by glycine hydroxymethyltransferase: K3721_01460, K3721_06585, K3721_16150.
* Formate => CO2. Formate + NAD+ <=> H+ + CO2 + NADH (R00519, EC 1.17.1.9). Catalysed by formate dehydrogenase major subunit: fdhF (K3721_00495); formate dehydrogenase beta subunit: K3721_00490.
* Methylamine => Formaldehyde. Methylamine + H2O + 2 Amicyanin <=> Formaldehyde + Ammonia + 2 Reduced amicyanin + 2 H+ (R00606, EC 1.4.9.1). Catalysed by quinohemoprotein amine dehydrogenase: peaA (K3721_19810).
* S-(Hydroxymethyl)glutathione => S-Formylglutathione. S-(Hydroxymethyl)glutathione + NAD+ <=> S-Formylglutathione + NADH + H+ (R06983, EC 1.1.1.284). Catalysed by S-(hydroxymethyl)glutathione dehydrogenase / alcohol dehydrogenase: K3721_13670.
* S-Formylglutathione => Formate. S-Formylglutathione + H2O <=> Formate + Glutathione (R00527, EC 3.1.2.12). Catalysed by S-formylglutathione hydrolase: fghA (K3721_16470).
* Methylamine => N-Methyl-L-glutamate. Methylamine + L-Glutamate <=> Ammonia + N-Methyl-L-glutamate (R01586, EC 2.1.1.21). Catalysed by methylamine---glutamate N-methyltransferase subunit A: K3721_16235; methylamine---glutamate N-methyltransferase subunit B: K3721_16230; methylamine---glutamate N-methyltransferase subunit C: K3721_16225.
* Dimethylamine => Methylamine. Dimethylamine + H2O + Electron-transferring flavoprotein <=> Methylamine + Formaldehyde + Reduced electron-transferring flavoprotein (R01588, EC 1.5.8.1). Catalysed by dimethylamine/trimethylamine dehydrogenase: K3721_20805, K3721_20240.
* Trimethylamine => Dimethylamine. Trimethylamine + H2O + Electron-transferring flavoprotein <=> Dimethylamine + Formaldehyde + Reduced electron-transferring flavoprotein (R02511, EC 1.5.8.2). Catalysed by dimethylamine/trimethylamine dehydrogenase: K3721_20805, K3721_20240.
* Trimethylamine => Trimethylamine N-oxide. Trimethylamine + NADPH + H+ + Oxygen <=> Trimethylamine N-oxide + NADP+ + H2O (R05623, EC 1.14.13.148). Catalysed by trimethylamine monooxygenase: K3721_16315.

## Modules complete in this genome
* Serine biosynthesis, glycerate-3P => serine (M00020)
